7-cyano-7-deazaguanine biosynthesis in Thermococcus thioreducens

Class: Purine metabolism. Proteins placed by automatic annotation (unreviewed entries).

Member: 7-carboxy-7-deazaguanine synthase (EC 4.3.99.3). Genes: queE (A3L14_04680, A0A0Q2S699)
  6-carboxy-5,6,7,8-tetrahydropterin + H(+) = 7-carboxy-7-carbaguanine + NH4(+) [RHEA:27974]
Member: 7-cyano-7-deazaguanine synthase (EC 6.3.4.20). Genes: queC (A3L14_09855, A0A0Q2M0C7)
  7-carboxy-7-carbaguanine + NH4(+) + 2 ATP = 7-cyano-7-carbaguanine + 2 AMP + 2 diphosphate + 2 H(+) [RHEA:27982]
